Organism: Erysiphe neolycopersici. Proteins placed by automatic annotation (unreviewed entries).

Sub-pathway: alpha-D-mannose 1-phosphate from D-fructose 6-phosphate
Step 1 of 2: mannose-6-phosphate isomerase (EC 5.3.1.8). Genes: OnM2_084040 (A0A420HF84)
  D-mannose 6-phosphate = D-fructose 6-phosphate [RHEA:12356]
Step 2 of 2: phosphomannomutase (EC 5.4.2.8). Genes: OnM2_058002 (A0A420HQN7)
  alpha-D-mannose 1-phosphate = D-mannose 6-phosphate [RHEA:11140]

Sub-pathway: GDP-alpha-D-mannose from alpha-D-mannose 1-phosphate (GTP route)
Step 1 of 1: mannose-1-phosphate guanylyltransferase (EC 2.7.7.13). Genes: OnM2_025079 (A0A420I1C7)
  alpha-D-mannose 1-phosphate + GTP + H(+) = GDP-alpha-D-mannose + diphosphate [RHEA:15229]

Pathway: GDP-alpha-D-mannose biosynthesis (nucleotide-sugar biosynthesis) in Erysiphe neolycopersici.
